Pathway: Tryptophan metabolism - Babylonia areolata (ivory shell)
KEGG pathway barl00380
Organism: Babylonia areolata (ivory shell) (Eukaryotes > Animals > other Protostomes > Mollusks)
The steps and any description are KEGG's general ones. This genome's genes are matched to them by orthology.
Only part of this genome's gene assignments is listed here.
Class: Metabolism > Amino acid metabolism

[Tryptophan metabolism, tryptophan => kynurenine => 2-aminomuconate (module M00038, complete in this genome)]
1. L-Tryptophan => L-Formylkynurenine. L-Tryptophan + Oxygen <=> L-Formylkynurenine (R00678, EC 1.13.11.11). Catalysed by tryptophan 2,3-dioxygenase: 143298769.
2. L-Formylkynurenine => L-Kynurenine. Reaction R01959.
3. L-Kynurenine => 3-Hydroxy-L-kynurenine. Reaction R01960.
4. 3-Hydroxy-L-kynurenine => 3-Hydroxyanthranilate. 3-Hydroxy-L-kynurenine + H2O <=> 3-Hydroxyanthranilate + L-Alanine (R02668, EC 3.7.1.3). Catalysed by kynureninase: 143291126.
5. 3-Hydroxyanthranilate => 2-Amino-3-carboxymuconate semialdehyde. 3-Hydroxyanthranilate + Oxygen <=> 2-Amino-3-carboxymuconate semialdehyde (R02665, EC 1.13.11.6). Catalysed by 3-hydroxyanthranilate 3,4-dioxygenase: 143295733.
6. 2-Amino-3-carboxymuconate semialdehyde => 2-Aminomuconate semialdehyde. 2-Amino-3-carboxymuconate semialdehyde <=> 2-Aminomuconate semialdehyde + CO2 (R04323, EC 4.1.1.45). Catalysed by aminocarboxymuconate-semialdehyde decarboxylase: 143297170.
7. 2-Aminomuconate semialdehyde => 2-Aminomuconate. 2-Aminomuconate semialdehyde + NAD+ + H2O <=> 2-Aminomuconate + H+ + NADH (R03889, EC 1.2.1.32). Catalysed by aminomuconate-semialdehyde dehydrogenase: 143291291.

[Melatonin biosynthesis, animals, tryptophan => serotonin => melatonin (module M00037, partly present)]
1. L-Tryptophan => 5-Hydroxy-L-tryptophan. Tetrahydrobiopterin + L-Tryptophan + Oxygen <=> 5-Hydroxy-L-tryptophan + Dihydrobiopterin + H2O (R01814, EC 1.14.16.4). Catalysed by tryptophan 5-monooxygenase: 143298048.
2. 5-Hydroxy-L-tryptophan => Serotonin. Reaction R02701.
3. Serotonin => N-Acetylserotonin. Reaction R02911.
4. N-Acetylserotonin => Melatonin. S-Adenosyl-L-methionine + N-Acetylserotonin <=> S-Adenosyl-L-homocysteine + Melatonin (R03130, EC 2.1.1.4). Catalysed by acetylserotonin O-methyltransferase: 143297093.

[Further reactions]
  Indole-3-acetaldehyde => Indole-3-acetate. Indole-3-acetaldehyde + NAD+ + H2O <=> Indole-3-acetate + NADH + H+ (R02678, EC 1.2.1.3). Catalysed by aldehyde dehydrogenase family 9 member A1: 143275282; aldehyde dehydrogenase family 7 member A1: 143281954.
  L-Formylkynurenine => Formylanthranilate. L-Formylkynurenine + H2O <=> Formylanthranilate + L-Alanine (R03936, EC 3.7.1.3). Catalysed by kynureninase: 143291126.
  L-Kynurenine => Anthranilate. L-Kynurenine + H2O <=> Anthranilate + L-Alanine (R00987, EC 3.7.1.3). Catalysed by kynureninase: 143291126.
  L-Kynurenine => 4-(2-Aminophenyl)-2,4-dioxobutanoate. L-Kynurenine + 2-Oxoglutarate <=> 4-(2-Aminophenyl)-2,4-dioxobutanoate + L-Glutamate (R01956, EC 2.6.1.7). Catalysed by kynurenine---oxoglutarate transaminase / cysteine-S-conjugate beta-lyase / glutamine---phenylpyruvate transaminase: 143275890.
  3-Hydroxy-L-kynurenine => 4-(2-Amino-3-hydroxyphenyl)-2,4-dioxobutanoate. 3-Hydroxy-L-kynurenine + 2-Oxoglutarate <=> 4-(2-Amino-3-hydroxyphenyl)-2,4-dioxobutanoate + L-Glutamate (R04171, EC 2.6.1.7). Catalysed by kynurenine---oxoglutarate transaminase / cysteine-S-conjugate beta-lyase / glutamine---phenylpyruvate transaminase: 143275890.
  2-Oxoadipate => Glutaryl-CoA. 2-Oxoadipate + CoA + NAD+ <=> Glutaryl-CoA + CO2 + NADH + H+ (R01933, EC 1.2.1.-). Catalysed by dihydrolipoyl dehydrogenase: 143299680; 2-oxoglutarate dehydrogenase E2 component (dihydrolipoamide succinyltransferase): 143296735; 2-oxoadipate dehydrogenase E1 component: 143280981.
  Glutaryl-CoA => Crotonoyl-CoA. Glutaryl-CoA + Electron-transferring flavoprotein <=> Crotonoyl-CoA + Reduced electron-transferring flavoprotein + CO2 (R02488, EC 1.3.8.6). Catalysed by glutaryl-CoA dehydrogenase: 143279897.
  Crotonoyl-CoA => (S)-3-Hydroxybutanoyl-CoA. (S)-3-Hydroxybutanoyl-CoA <=> Crotonoyl-CoA + H2O (R03026, EC 4.2.1.17). Catalysed by enoyl-CoA hydratase / 3-hydroxyacyl-CoA dehydrogenase / 3,2-trans-enoyl-CoA isomerase: 143275653; enoyl-CoA hydratase / long-chain 3-hydroxyacyl-CoA dehydrogenase: 143279934.
  (S)-3-Hydroxybutanoyl-CoA => Acetoacetyl-CoA. (S)-3-Hydroxybutanoyl-CoA + NAD+ <=> Acetoacetyl-CoA + NADH + H+ (R01975, EC 1.1.1.35). Catalysed by 3-hydroxyacyl-CoA dehydrogenase: 143294991; enoyl-CoA hydratase / 3-hydroxyacyl-CoA dehydrogenase / 3,2-trans-enoyl-CoA isomerase: 143275653.
  5-Hydroxyindoleacetaldehyde => 5-Hydroxyindoleacetate. 5-Hydroxyindoleacetaldehyde + NAD+ + H2O <=> 5-Hydroxyindoleacetate + H+ + NADH (R04903, EC 1.2.1.3). Catalysed by aldehyde dehydrogenase family 9 member A1: 143275282; aldehyde dehydrogenase family 7 member A1: 143281954.
  5-Hydroxyindoleacetate => 5-Methoxyindoleacetate. S-Adenosyl-L-methionine + 5-Hydroxyindoleacetate <=> S-Adenosyl-L-homocysteine + 5-Methoxyindoleacetate (R04905, EC 2.1.1.4). Catalysed by acetylserotonin O-methyltransferase: 143297093.
  Melatonin => 6-Hydroxymelatonin. Melatonin + [Reduced NADPH---hemoprotein reductase] + Oxygen <=> 6-Hydroxymelatonin + [Oxidized NADPH---hemoprotein reductase] + H2O (R03629, EC 1.14.14.1). Catalysed by cytochrome P450 family 1 subfamily A2: 143275233.
  Tryptamine => Indole-3-acetaldehyde. Tryptamine + H2O + Oxygen <=> Indole-3-acetaldehyde + Ammonia + Hydrogen peroxide (R02173, EC 1.4.3.22). Catalysed by diamine oxidase: 143282041, 143282254, 143282435, 143282532, 143284637, 143291616, 143297182.

[Modules complete in this genome]
  Tryptophan metabolism, tryptophan => kynurenine => 2-aminomuconate (M00038)
  NAD biosynthesis, tryptophan => quinolinate => NAD (M00912)
